Organism: Ramularia collo-cygni. Proteins placed by automatic annotation (unreviewed entries).

Sub-pathway: L-glutamate 5-semialdehyde from L-glutamate
Step 2 of 2: glutamate-5-semialdehyde dehydrogenase (EC 1.2.1.41). Genes: RCC_00581 (A0A2D3UUL6)
  L-glutamate 5-semialdehyde + phosphate + NADP(+) = L-glutamyl 5-phosphate + NADPH + H(+) [RHEA:19541]

Sub-pathway: L-glutamate 5-semialdehyde from L-ornithine
Step 1 of 1: ornithine aminotransferase (EC 2.6.1.13). Genes: RCC_04120 (A0A2D3UVP8)
  a 2-oxocarboxylate + L-ornithine = L-glutamate 5-semialdehyde + an L-alpha-amino acid [RHEA:13877]

Sub-pathway: L-proline from L-glutamate 5-semialdehyde
Step 1 of 1: pyrroline-5-carboxylate reductase (EC 1.5.1.2). Genes: RCC_00023 (A0A2D3UML0), RCC_06630 (A0A2D3UTF3)
  L-proline + NADP(+) = (S)-1-pyrroline-5-carboxylate + NADPH + 2 H(+) [RHEA:14109]

Pathway: L-proline biosynthesis (amino-acid biosynthesis) in Ramularia collo-cygni.
